Sulfur metabolism - Frondihabitans sp. PAMC 28766
KEGG pathway frp00920
Organism: Frondihabitans sp. PAMC 28766 (Prokaryotes > Bacteria > Actinomycetota > Frondihabitans)
Projected from a reference pathway through KEGG orthologs, so not all of it need apply to this organism.
Class: Metabolism > Energy metabolism

Cysteine biosynthesis, serine => cysteine (module M00021, complete in this genome)
1) L-Serine => O-Acetyl-L-serine. L-Serine + Acetyl-CoA <=> O-Acetyl-L-serine + CoA (R00586, EC 2.3.1.30). Catalysed by serine O-acetyltransferase: AX769_20385.
2) O-Acetyl-L-serine + Hydrogen sulfide => L-Cysteine. O-Acetyl-L-serine + Hydrogen sulfide <=> L-Cysteine + Acetate (R00897, EC 2.5.1.47). Catalysed by cysteine synthase: AX769_16200.

Further reactions
Thiosulfate => Tetrathionate. 2 Thiosulfate + Decylubiquinone <=> Tetrathionate + Decylubiquinol (R07177, EC 1.8.5.2). Catalysed by thiosulfate dehydrogenase (quinone) large subunit: AX769_13590.
O-Succinyl-L-homoserine + Hydrogen sulfide => Succinate + L-Homocysteine. O-Succinyl-L-homoserine + Hydrogen sulfide <=> L-Homocysteine + Succinate (R01288, EC 2.5.1.48). Catalysed by cystathionine gamma-synthase: AX769_18665.
Thiosulfate => Sulfite. Thiosulfate + Cyanide ion <=> Sulfite + Thiocyanate (R01931, EC 2.8.1.1). Catalysed by thiosulfate/3-mercaptopyruvate sulfurtransferase: AX769_13280.
Alkanesulfonate => Sulfite. Alkanesulfonate + Reduced FMN + Oxygen <=> Aldehyde + FMN + Sulfite + H2O (R07210, EC 1.14.14.5). Catalysed by FMN reductase: AX769_13775.
Dimethyl sulfone => Methanesulfonic acid. Dimethyl sulfone + 2 Reduced FMN + 2 Oxygen <=> Methanesulfonic acid + Formaldehyde + 2 FMN + 2 H2O (R10203, EC 1.14.14.35). Catalysed by dimethylsulfone monooxygenase: AX769_08080.
Methanesulfonic acid => Sulfite. Methanesulfonic acid + Reduced FMN + Oxygen <=> FMN + Sulfite + H2O + Formaldehyde (R10206, EC 1.14.14.34, 1.14.14.5). Catalysed by FMN reductase: AX769_13775.

Modules complete in this genome
Cysteine biosynthesis, serine => cysteine (M00021)
